Gut microbiome atlas model msp_1801: Vitamin B6 metabolism
Organism: Haemophilus parahaemolyticus (metagenomic species pangenome msp_1801)
6 reactions.
The model file names no subsystems; reactions are grouped by the subsystem or pathway that their identifiers have in BiGG, VMH, KEGG or MetaCyc, so a group may be only a fragment of its pathway.

1. Pyridoxamine-5'-phosphate:oxygen oxidoreductase (deaminating), EC 1.4.3.5
   H2O + O2 + Pyridoxamine phosphate → NH3 + Pyridoxal phosphate + H2O2  (cytosol)

2. Pyridoxine 5-phosphate:oxygen oxidoreductase (deaminating), EC 1.4.3.5
   O2 + Pyridoxine phosphate → Pyridoxal phosphate + H2O2  (cytosol)

3. Pyridoxamine:oxygen oxidoreductase (deaminating), EC 1.4.3.5
   H2O + O2 + PM → NH3 + H2O2 + Pyridoxal  (cytosol)

4. ATP:pyridoxal 5'-phosphotransferase, EC 2.7.1.35
   ATP + Pyridoxal → ADP + Pyridoxal phosphate  (cytosol)

5. Pyridoxine:oxygen oxidoreductase (deaminating), EC 1.1.3.12, 1.4.3.5
   O2 + Pyridoxol → H2O2 + Pyridoxal  (cytosol)

6. O-Phospho-4-hydroxy-L-threonine:2-oxoglutarate aminotransferase, EC 2.6.1.52
   2-Oxoglutarate + 4-(Phosphonooxy)-threonine ⇌ L-Glutamate + 2-Oxo-3-hydroxy-4-phosphobutanoate  (cytosol)